Pyrimidine salvage in Pyrolobus fumarii 1A

Genome GCF_000223395.1 (Crenarchaeota); 3 of 11 orthologous groups present.

- SsnA, Cytosine deaminase (COG0402; EC 3.5.4.1): PYRFU_RS04030 (WP_167827829.1, 322 aa), PYRFU_RS04175 (WP_014026388.1, 368 aa), PYRFU_RS05305 (WP_014026611.1, 368 aa)
  cytosine + H2O + H(+) = uracil + NH4(+)
- NrdA, Ribonucleotide reductase alpha subunit (COG0209; EC 1.17.4.1): PYRFU_RS02860 (WP_014026126.1, 974 aa)
  a 2'-deoxyribonucleoside 5'-diphosphate + [thioredoxin]-disulfide + H2O = a ribonucleoside 5'-diphosphate + [thioredoxin]-dithiol
- Udp, Uridine phosphorylase (COG2820; EC 2.4.2.3): PYRFU_RS04725 (WP_014026494.1, 241 aa), PYRFU_RS09950 (WP_052296943.1, 275 aa)
  uridine + phosphate = alpha-D-ribose 1-phosphate + uracil
Not found in this genome: Cdd (COG0295), Upp (COG0035), PyrR (COG2065), Udk (COG0572), DeoA (COG0213), NrdB (COG0208), Tdk (COG1435), URH1 (COG1957)
